# Quorum sensing - Actinoalloteichus sp. GBA129-24
KEGG pathway acti02024
Organism: Actinoalloteichus sp. GBA129-24 (Prokaryotes > Bacteria > Actinomycetota > Actinoalloteichus)
The steps and any description are KEGG's general ones. This genome's genes are matched to them by orthology.
Class: Cellular Processes > Cellular community - prokaryotes

Quorum sensing (QS) is a regulatory system that allows bacteria to share information about cell density and adjust gene expression accordingly. All QS bacteria produce and release chemical signal molecules called autoinducers (AIs) that increase in concentration as a function of cell density. The most commonly studied AIs belong to one of the following three categories: acylated homoserine lactones, also referred to as AI-1, used by Gram-negative bacteria; peptide signals, used by Gram-positive bacteria; and AI-2, used by both Gram-negative and Gram-positive bacteria. QS can be divided into at least 4 steps: production of AIs by the bacterial cell; release of AIs, either actively or passively, into the surrounding environment; recognition of AIs by specific receptors; and leading to changes in gene regulation once they exceed a threshold concentration. The processes controlled by QS include virulence, competence, conjugation, antibiotic production, motility, sporulation, and biofilm formation.

## Genes
  UA75_10005: anthranilate synthase component I [K01657; EC 4.1.3.27]
  UA75_08295: 3-deoxy-D-arabinoheptulosonate-7-phosphate synthase [K01626; EC 2.5.1.54]
  UA75_25345: 3-deoxy-D-arabinoheptulosonate-7-phosphate synthase [K01626; EC 2.5.1.54]
  UA75_26135: Transcriptional regulatory protein KdpE [K07667]
  UA75_14890: glutamate decarboxylase [K01580; EC 4.1.1.15]
  UA75_10690: ABC-type branched-chain amino acid transport system, periplasmic component [K01999]
  UA75_10695: branched-chain amino acid ABC-type transport system, permease component [K01997]
  UA75_13595: amino acid/amide ABC transporter membrane protein 1, HAAT family [K01997]
  UA75_10700: ABC-type branched-chain amino acid transport system, permease component [K01998]
  UA75_13600: ABC-type branched-chain amino acid transport system, permease component [K01998]
  UA75_10705: ABC-type branched-chain amino acid transport systems, ATPase component [K01995]
  UA75_13590: amino acid/amide ABC transporter ATP-binding protein 1, HAAT family [K01995]
  UA75_10710: ABC-type branched-chain amino acid transport systems, ATPase component [K01996]
  UA75_13585: amino acid/amide ABC transporter ATP-binding protein 2, HAAT family [K01996]
  UA75_24315: pectate lyase [K01728; EC 4.2.2.2]
  UA75_24320: pectate lyase [K01728; EC 4.2.2.2]
  UA75_13615: acyl-CoA synthetase (AMP-forming)/AMP-acid ligase II [K01897; EC 6.2.1.3]
  UA75_17510: acyl-CoA synthetase (AMP-forming)/AMP-acid ligase II [K01897; EC 6.2.1.3]
  UA75_25450: AMP-forming long-chain acyl-CoA synthetase [K01897; EC 6.2.1.3]
  UA75_28655: AMP-forming long-chain acyl-CoA synthetase [K01897; EC 6.2.1.3]
  UA75_01250: cAMP-binding protein [K10914]
  UA75_13100: hypothetical protein [K01218; EC 3.2.1.78]
  UA75_28145: hypothetical protein [K09936]
  UA75_00925: ABC-type dipeptide transport system, periplasmic component [K02035]
  UA75_01040: ABC-type dipeptide transport system, periplasmic component [K02035]
  UA75_08840: ABC-type dipeptide transport system, periplasmic component [K02035]
  UA75_09815: ABC-type dipeptide transport system, periplasmic component [K02035]
  UA75_14020: ABC-type dipeptide transport system, periplasmic component [K02035]
  UA75_17155: ABC-type dipeptide transport system, periplasmic component [K02035]
  UA75_17585: ABC-type dipeptide transport system, periplasmic component [K02035]
  UA75_20630: ABC-type dipeptide transport system, periplasmic component [K02035]
  UA75_22620: ABC-type dipeptide transport system, periplasmic component [K02035]
  UA75_23000: ABC-type dipeptide transport system, periplasmic component [K02035]
  UA75_23165: ABC-type dipeptide transport system, periplasmic component [K02035]
  UA75_00930: ABC-type dipeptide/oligopeptide/nickel transport system, permease component [K02033]
  UA75_01045: ABC-type dipeptide/oligopeptide/nickel transport system, permease component [K02033]
  UA75_08845: ABC-type dipeptide/oligopeptide/nickel transport system, permease component [K02033]
  UA75_14025: ABC-type dipeptide/oligopeptide/nickel transport system, permease component [K02033]
  UA75_17160: ABC-type dipeptide/oligopeptide/nickel transport system, permease component [K02033]
  UA75_17575: ABC-type dipeptide/oligopeptide/nickel transport system, permease component [K02033]
  UA75_20635: ABC-type dipeptide/oligopeptide/nickel transport system, permease component [K02033]
  UA75_22615: ABC-type dipeptide/oligopeptide/nickel transport system, permease component [K02033]
  UA75_23005: ABC-type dipeptide/oligopeptide/nickel transport system, permease component [K02033]
  UA75_23170: ABC-type dipeptide/oligopeptide/nickel transport system, permease component [K02033]
  UA75_00935: ABC-type dipeptide/oligopeptide/nickel transport system, permease component [K02034]
  UA75_01050: ABC-type dipeptide/oligopeptide/nickel transport system, permease component [K02034]
  UA75_08850: ABC-type dipeptide/oligopeptide/nickel transport system, permease component [K02034]
  UA75_14030: ABC-type dipeptide/oligopeptide/nickel transport system, permease component [K02034]
  UA75_17165: ABC-type dipeptide/oligopeptide/nickel transport system, permease component [K02034]
  UA75_17580: ABC-type dipeptide/oligopeptide/nickel transport system, permease component [K02034]
  UA75_20640: ABC-type dipeptide/oligopeptide/nickel transport system, permease component [K02034]
  UA75_22610: ABC-type dipeptide/oligopeptide/nickel transport system, permease component [K02034]
  UA75_23010: ABC-type dipeptide/oligopeptide/nickel transport system, permease component [K02034]
  UA75_23175: ABC-type dipeptide/oligopeptide/nickel transport system, permease component [K02034]
  UA75_00940: ABC-type dipeptide/oligopeptide/nickel transport system, ATPase component [K02031]
  UA75_01055: oligopeptide/dipeptide ABC transporter, ATP-binding protein [K02031]
  UA75_08855: oligopeptide/dipeptide ABC transporter, ATP-binding protein [K02031]
  UA75_14035: ABC transporter ATP-binding protein [K02031, K02032]
  UA75_17170: putative peptide ABC transporter ATP-binding protein [K02031, K02032]
  UA75_17570: ABC-type dipeptide/oligopeptide/nickel transport system, ATPase component [K02031]
  UA75_20650: iron ABC transporter ATP-binding protein [K02031, K02032]
  UA75_22605: ABC transporter [K02031, K02032]
  UA75_23015: ABC-type dipeptide/oligopeptide/nickel transport system, ATPase component [K02031]
  UA75_23180: oligopeptide/dipeptide ABC transporter, ATP-binding protein [K02031]
  UA75_01060: oligopeptide/dipeptide ABC transporter, ATP-binding protein [K02032]
  UA75_04495: oligopeptide/dipeptide ABC transporter, ATP-binding protein [K02032]
  UA75_08860: oligopeptide/dipeptide ABC transporter, ATP-binding protein [K02032]
  UA75_23185: oligopeptide/dipeptide ABC transporter, ATP-binding protein [K02032]
  UA75_30840: preprotein translocase subunit [K03217]
  UA75_01145: V8-like Glu-specific endopeptidase [K01318; EC 3.4.21.19]
  UA75_12755: protein-export membrane protein, SecD/SecF family [K12257]
  UA75_02920: preprotein translocase, SecE subunit [K03073]
  UA75_12445: protein translocase, SecG subunit [K03075]
  UA75_03185: protein translocase subunit secY/sec61 alpha [K03076]
  UA75_11180: preprotein translocase, YajC subunit [K03210]
  UA75_19495: accessory Sec system translocase SecA2, Actinobacterial type [K03070; EC 7.4.2.8]
  UA75_27100: preprotein translocase, SecA subunit [K03070; EC 7.4.2.8]
  UA75_26075: signal recognition particle-docking protein FtsY [K03110]
  UA75_08775: signal recognition particle subunit FFH/SRP54 (srp54) [K03106; EC 3.6.5.4]

## Compounds on the reference map, across all species
Oxygen; Orthophosphate; Sulfate; Succinate semialdehyde; 4-Aminobutanoate; L-Noradrenaline; L-Adrenaline; L-Fucose; N-Butyryl-L-homoserine lactone; N-(3-Oxooctanoyl)homoserine lactone; N-Heptanoylhomoserine lactone; N-(3-Hydroxy-7-cis-tetradecenoyl)homoserine lactone; 2-Heptyl-3-hydroxy-quinolone; AI-2; 3',5'-Cyclic diGMP; CAI-1; N-Acyl-L-homoserine lactone; cis-11-Methyl-2-dodecenoic acid; 2-Heptyl-4(1H)-quinolone; N-(4-Coumaroyl)-L-homoserine lactone; (4S)-4-Hydroxy-5-phosphooxypentane-2,3-dione; N-(3-Hydroxybutanoyl)-L-homoserine lactone; N-Hexanoyl-L-homoserine lactone; N-(3-Oxohexanoyl)-L-homoserine lactone; N-Octanoyl-L-homoserine lactone; N-3-Hydroxyoctanoyl-L-homoserine lactone; N-3-Oxo-dodecanoyl-L-homoserine lactone; cis-2-Dodecenoic acid; AIP-1; CSP; CSP; Blp; SHP2; SHP3; cCF10; iCF10; cAD1; iAD1; ComX pheromone; PhrA pentapeptide; PhrC pentapeptide; PhrE pentapeptide; PhrF pentapeptide; PhrG pentapeptide; PhrH pentapeptide; PhrK pentapeptide; NprX peptide; PapR peptide; AIP-2; AIP-3; AIP-4; AgrD peptide; AgrD1 peptide; GBAP; R-THMF

## Related pathways
  Flagellar assembly
